# Pag.B12G001440.4.v3.1
Organism: Populus alba x Populus glandulosa

Receptors in cell-cell communication lists:
1. Pag.A16G000180.1.v3.1: listed by PlantPhoneDB; from orthologs
2. Pag.A16G000180.2.v3.1: listed by PlantPhoneDB; from orthologs
3. Pag.A16G000180.6.v3.1: listed by PlantPhoneDB; from orthologs
4. Pag.A16G000180.8.v3.1: listed by PlantPhoneDB; from orthologs